Organism: Chelonoidis abingdonii. Proteins placed by automatic annotation (unreviewed entries).

Member: small monomeric GTPase (EC 3.6.5.2). Genes: RAB40B (A0A8C0GNF8), RAB40C (A0A8C0GQQ0)
  GTP + H2O = GDP + phosphate + H(+) [RHEA:19669]
Other members. Genes: RNF125 (A0A8C0FY43), MIB2 (A0A8C0FYQ3), HECW1 (A0A8C0FZC7), RING1 (A0A8C0FZF1), KCTD21 (A0A8C0G0A0), FBXL5 (A0A8C0G0R2), UHRF1 (A0A8C0G356), ENSCABG00000002451.1 (A0A8C0G3I2), ASB18 (A0A8C0G3V5), ANAPC16 (A0A8C0G448), KCTD11 (A0A8C0G477), DTX2 (A0A8C0G4B6), WSB2 (A0A8C0G4X2), KLHL25 (A0A8C0G4X5), ANAPC4 (A0A8C0G5G7), RNF2 (A0A8C0G5W0), SOCS2 (A0A8C0G618), SPOP (A0A8C0G6H7), SOCS7 (A0A8C0G6M8), ENSCABG00000003510.1 (A0A8C0G6V7), RNF138 (A0A8C0G777), CUL3 (A0A8C0G7E2), KLHL22 (A0A8C0G8E4), SKP1 (A0A8C0GA06), MARCHF11 (A0A8C0GAB4), FBXO32 (A0A8C0GAQ0), MIB1 (A0A8C0GAZ3), SMURF2 (A0A8C0GB04), SOCS3 (A0A8C0GB86), ASB8 (A0A8C0GC55), UBE3A (A0A8C0GCY5), ANAPC2 (A0A8C0GE80), ASB5 (A0A8C0GF03), ASB6 (A0A8C0GF09), FBXO31 (A0A8C0GF82), RNF41 (A0A8C0GFB5), RNF182 (A0A8C0GH99), FBXO5 (A0A8C0GIR5), MARCHF9 (A0A8C0GJL4), UBE4A (A0A8C0GJN0), DTX3L (A0A8C0GJS7), SMURF1 (A0A8C0GJU3), RNF43 (A0A8C0GJV4), FBXO43 (A0A8C0GJY8), SIAH3 (A0A8C0GK83), KEAP1 (A0A8C0GKK5), LOC116822326 (A0A8C0GKR1), UBR3 (A0A8C0GKW6), SH3RF1 (A0A8C0GL08), HECTD1 (A0A8C0GMF1), ASB12 (A0A8C0GMY9), SPSB3 (A0A8C0GPD9), ENSCABG00000008140.1 (A0A8C0GQ02), MARCHF4 (A0A8C0GQE1), CHFR (A0A8C0GRP9), ITCH (A0A8C0GS46), KLHL3 (A0A8C0GT32), CBL (A0A8C0GTD7), DDB1 (A0A8C0GTE1), PARP2 (A0A8C0GTF9), HECW2 (A0A8C0GUP7), MYLIP (A0A8C0GUV8), ENSCABG00000009410.1 (A0A8C0GV81), ENSCABG00000011310.1 (A0A8C0GW98), KLHL15 (A0A8C0GWX9), CBLB (A0A8C0GX24), ASB3 (A0A8C0GY95), KLHL36 (A0A8C0GZC6), TRIP12 (A0A8C0H0K1), UBR2 (A0A8C0H1C3), ENSCABG00000013375.1 (A0A8C0H2U6), ANAPC5 (A0A8C0H3H9), FBXO25 (A0A8C0H424), NEDD4 (A0A8C0H5C2), SOCS6 (A0A8C0H5R5), PRPF19 (A0A8C0H5Z9), ASB7 (A0A8C0H6B0), SH3RF3 (A0A8C0H6G8), CISH (A0A8C0H700), DTX3 (A0A8C0H7Y9), ENSCABG00000014308.1 (A0A8C0H845), NEDD4L (A0A8C0H987), DCAF13 (A0A8C0H9W8), CUL4A (A0A8C0HA57), SIAH1 (A0A8C0HAM6), ASB13 (A0A8C0HAQ0), ENSCABG00000015845.1 (A0A8C0HAW0), TRAF6 (A0A8C0HCD2), UHRF2 (A0A8C0HCK1), UBA6 (A0A8C0HEH6), CBLL1 (A0A8C0HFP6), RNF114 (A0A8C0HGG8), ENSCABG00000014611.1 (A0A8C0HI23), UBAC1 (A0A8C0IKE0), SYVN1 (A0A8C0IL05), TIPARP (A0A8C0IL38), DCAF11 (A0A8C0IN07), ENSCABG00000006265.1 (A0A8C0IN34), ASB15 (A0A8C0IP41), ENSCABG00000014187.1 (A0A8C0ITZ4), ENSCABG00000015604.1 (A0A8C0IUX9), DTX1 (A0A8C0IWK8), CRBN (A0A8C0IXA1), CUL4B (A0A8C0IXG2), UBE4B (A0A8C0IXP4), SPSB1 (A0A8C0IXW8), KLHL21 (A0A8C0IY18), RAD18 (A0A8C0IYP5), UBA1 (A0A8C0IYU5), RNF20 (A0A8C0IZ69), TULP4 (A0A8C0J0F4), UBA7 (A0A8C0J0P7), KLHL20 (A0A8C0J0U1), MYCBP2 (A0A8C0J0Y9), SOCS4 (A0A8C0J166), WSB1 (A0A8C0J1J4), RNF185 (A0A8C0J208), ASB9 (A0A8C0J2P0), ASB4 (A0A8C0J339), ASB11 (A0A8C0J3F2), SIAH2 (A0A8C0J6T6), NEURL2 (A0A8C0J871), DTX4 (A0A8C0J8N8), SOCS1 (A0A8C0JAJ5), RNF152 (A0A8C0JB62), LTN1 (A0A8C0JBR5), WWP2 (A0A8C0JBU8), ZNRF3 (A0A8C0JCC0), ENSCABG00000022213.1 (A0A8C0JD75), WWP1 (A0A8C0JE16), SPSB4 (A0A8C0JE83), ASB2 (A0A8C0JED6), KLHL17 (A0A8C0JEE3), CUL2 (A0A8C0JEP1), ENSCABG00000022758.1 (A0A8C0JGW1), RBCK1 (A0A8C0QHJ7), SOCS5 (A0A8C0QI02), RNF168 (A0A8C0QKB3), CUL5 (A0A8C0QPN4), ENSCABG00000021260.1 (A0A8C0QR15), CUL1 (A0A8C0QR65), RNF146 (A0A8C0QS65), ASB14 (A0A8C0QSG7)

Pathway: protein ubiquitination (protein modification) in Chelonoidis abingdonii.
